Organism: Zea mays Il14H
Source: MaizeGDB_E2P2_Il14H E2P2 pathway table (computationally predicted pathway/genome database)

Reactions in order:
1. (3S)-2,3-epoxy-2,3-dihydrosqualene => β-amyrin (EC 5.4.99.39)
   enzyme: beta-amyrin synthase, encoded by Zm00028ab030440, Zm00028ab030490, Zm00028ab186500, Zm00028ab206220, Zm00028ab206230
2. β-amyrin + a reduced two electron carrier + dioxygen => 24-hydroxy-β-amyrin + an oxidized electron carrier + H2O (EC 1.14.99.43)
   no enzyme is linked to this step in the database
3. H+ + 24-hydroxy-β-amyrin + NADPH + dioxygen => soyasapogenol B + NADP+ + H2O (EC 1.14.13)
   no enzyme is linked to this step in the database
4. H+ + β-amyrin + NADPH + dioxygen => sophoradiol + NADP+ + H2O (EC 1.14.13)
   no enzyme is linked to this step in the database
   follows step 1
5. sophoradiol + a reduced two electron carrier + dioxygen => soyasapogenol B + an oxidized electron carrier + H2O (EC 1.14.99.43)
   no enzyme is linked to this step in the database
6. UDP-α-D-glucuronate + soyasapogenol B => H+ + UDP + soyasapogenol B-3-O-β-glucuronide (EC 2.4.1.262)
   no enzyme is linked to this step in the database
   follows step 3
7. UDP-α-D-galactose + soyasapogenol B-3-O-β-glucuronide => H+ + UDP + soyasaponin III (EC 2.4.1.272)
   no enzyme is linked to this step in the database
8. UDP-β-L-rhamnose + soyasaponin III => H+ + UDP + soyasaponin I (EC 2.4.1.273)
   enzyme: soyasaponin III rhamnosyltransferase, encoded by Zm00028ab051890, Zm00028ab107800, Zm00028ab110010, Zm00028ab132290, Zm00028ab150100, Zm00028ab150110, Zm00028ab150120, Zm00028ab310290

Genes (13): Zm00028ab030440, Zm00028ab030490, Zm00028ab186500, Zm00028ab206220, Zm00028ab206230, Zm00028ab051890, Zm00028ab107800, Zm00028ab110010, Zm00028ab132290, Zm00028ab150100, Zm00028ab150110, Zm00028ab150120, Zm00028ab310290

This is the pathway soybean saponin I biosynthesis

Identifier: PWY-5203
Pathway class: Triterpenoid Biosynthesis
Linked pathways: (3S)-2,3-epoxy-2,3-dihydrosqualene -> α-amyrin biosynthesis -> lupeol biosynthesis -> epoxysqualene biosynthesis
Evidence in the reference record: computational

Summary (from the reference record of this pathway):
General background: Saponins are glycosides of triterpenoid (this pathway) or steroidal aglycones (phytosterol biosynthesis (plants)) with a varying number of sugar side chains. Saponins are especially enriched in plant epidermal cells forming a protective surfactant that forms a soapy froth when mixed with water [PMID 12188349]. Found among a wide variety of plants legumes constitute a major source of saponins [PMID 12644640]. The saponins isolated from soybean and other legumes, also referred to as soyasaponins, are derived from triterpenoid aglycones such as soyasapogenol A, B, E, medicagenic acid, hederagenin and bayogenin which have been identified through metabolic profiling [PMID 11830145]. Saponins possess a number of biological activities that have been intensively investigated over the last few decades. Extracts of plants rich on saponins have been demonstrated to have allelopathic, antiflammatory, hemolytic, cholesterol lowering [PMID 10540988] and anticancer properties [PMID 15134504] but are also known to reduce the digestibility in ruminants [PMID 8726748] [PMID 10552705] and to be generally toxic to cold blooded animals and insects. The diversity in conjugation of saponins increases the biological activity of those compounds compared to their aglycone (sapogenin) complements [PMID 11344312]. In addition, saponin has been successfully tested as a cleaning agent for remediation of heavy metal contaminated soils [PMID 12365835]. However, the physiological significance of saponins in plants remains poorly understood and requires further research. About the pathway: The first committed step in the biosynthesis of triterpenoid saponins is the cyclization of 2,3-oxidosqualene, a common intermediate in the biosynthesis of terpenoids that marks both a branching point for phytosterols and triterpenoid biosyntheses [PMID 11510484] and primary (sterols) and secondary (triterpenoids) metabolism [PMID 9746369]. The reaction is carried out by a specific oxidosqualene cyclase (OSC), i.e. β-amyrin synthase (bAS) that catalyzes the formation of β-amyrin and is inducible upon treatment with methyljasmonate [PMID 12721381]. β-amyrin is the central compound that represents another branch point in the saponin biosynthesis and can be converted into at least five different triterpenoid aglycones in legumes [PMID 12492844].The cyclization of 2,3-oxidosqualene can generate more than 80 different skeleton types leading to tetra- and pentacyclic compounds via multiple (8-10) asymmetric centres in one single enzymatic step [PMID 14751299]. That clearly indicates the high stereospecificity of the enzyme involved in a series of intermediate reactions which mechanism has been thoroughly investigated [PMID 9746369]. The further decoration of β-amyrin towards the synthesis of soyasaponins involves hydroxylation and glycosylation reactions. In analogy to a series of similar oxidative reactions involved in the biosynthesis of brassinosteroids (brassinosteroid biosynthesis I, brassinosteroid biosynthesis II) the involvement of cytochrome P450 dependent monooxygenases have been expected for the formation of soysaponin [PMID 12644640] [PMID 14751299]. Just recently the characterization of a 24-hydroxylase being able to hydroxylate both β-amyrin to form olean-12-ene-3beta,24-diol and sophoradiol to generate soyasapogenol B has been reported [PMID 16478469]. The other steps of the pathway (C-22-hydroxylation) leading to soyasapogenol and/or relevant intermediates are also anticipated to be carried out by cytochrome P450's. The remaining reaction of the pathway concerns the attachment of glucuronic acid to the sapogenin leading to the formation of soyasapogenol B-3-O-β-glucuronide, the first step in a series of glycosylations that have not yet been experimentally distinguished. The catalyzing enzyme UDP-glucuronic acid:soyasapogenol glucuronosyltransferase (UGASGT) has been isolated from Glycine max and remains so far the only characterized glycosylation enzyme in the saponin biosynthesis [PMID 12172845].
